Phenylalanine, tyrosine and tryptophan biosynthesis - Leuconostoc gasicomitatum
KEGG pathway lgs00400
Organism: Leuconostoc gasicomitatum (Prokaryotes > Bacteria > Bacilli > Leuconostoc)
Derived from the reference map by orthology, which does not show that the pathway is active here.
Class: Metabolism > Amino acid metabolism

Shikimate pathway, phosphoenolpyruvate + erythrose-4P => chorismate (module M00022, partly present)
1) Phosphoenolpyruvate + D-Erythrose 4-phosphate => 2-Dehydro-3-deoxy-D-arabino-heptonate 7-phosphate. Phosphoenolpyruvate + D-Erythrose 4-phosphate + H2O <=> 2-Dehydro-3-deoxy-D-arabino-heptonate 7-phosphate + Orthophosphate (R01826, EC 2.5.1.54). Catalysed by 3-deoxy-7-phosphoheptulonate synthase: aroF (LEGAS_1112).
2) 2-Dehydro-3-deoxy-D-arabino-heptonate 7-phosphate => 3-Dehydroquinate. 2-Dehydro-3-deoxy-D-arabino-heptonate 7-phosphate <=> 3-Dehydroquinate + Orthophosphate (R03083, EC 4.2.3.4). Catalysed by 3-dehydroquinate synthase: aroB (LEGAS_1111).
3) 3-Dehydroquinate <=> 3-Dehydroshikimate. 3-Dehydroquinate <=> 3-Dehydroshikimate + H2O (R03084, EC 4.2.1.10). Catalysed by 3-dehydroquinate dehydratase I: aroD (LEGAS_1105).
4) 3-Dehydroshikimate <=> Shikimate. Reaction R02413. No gene is listed for this step.
5) Shikimate => Shikimate 3-phosphate. ATP + Shikimate <=> ADP + Shikimate 3-phosphate (R02412, EC 2.7.1.71). Catalysed by shikimate kinase: aroK_aroL (LEGAS_1107).
6) Shikimate 3-phosphate <=> 5-O-(1-Carboxyvinyl)-3-phosphoshikimate. Phosphoenolpyruvate + Shikimate 3-phosphate <=> Orthophosphate + 5-O-(1-Carboxyvinyl)-3-phosphoshikimate (R03460, EC 2.5.1.19). Catalysed by 3-phosphoshikimate 1-carboxyvinyltransferase: aroA (LEGAS_1109).
7) 5-O-(1-Carboxyvinyl)-3-phosphoshikimate => Chorismate. 5-O-(1-Carboxyvinyl)-3-phosphoshikimate <=> Chorismate + Orthophosphate (R01714, EC 4.2.3.5). Catalysed by chorismate synthase: aroC (LEGAS_1110).

Further reactions
  N-(5-Phospho-D-ribosyl)anthranilate <=> 1-(2-Carboxyphenylamino)-1-deoxy-D-ribulose 5-phosphate (R03509, EC 5.3.1.24). Catalysed by phosphoribosylanthranilate isomerase: LEGAS_0903.
  Phenylpyruvate <=> L-Phenylalanine. L-Phenylalanine + 2-Oxoglutarate <=> Phenylpyruvate + L-Glutamate (R00694, EC 2.6.1.9). Catalysed by histidinol-phosphate aminotransferase: hisC (LEGAS_0631).
  Prephenate <=> 3-(4-Hydroxyphenyl)pyruvate. Prephenate + NAD+ <=> 3-(4-Hydroxyphenyl)pyruvate + CO2 + NADH + H+ (R01728, EC 1.3.1.12). Catalysed by prephenate dehydrogenase: aroQ_TyrA (LEGAS_1108).
  3-(4-Hydroxyphenyl)pyruvate <=> L-Tyrosine. L-Tyrosine + 2-Oxoglutarate <=> 3-(4-Hydroxyphenyl)pyruvate + L-Glutamate (R00734, EC 2.6.1.9). Catalysed by histidinol-phosphate aminotransferase: hisC.
